A KEGG organism pathway
Organism: Candidatus Hoaglandella endobia (Prokaryotes > Bacteria > Enterobacteria > Hoaglandella)
The steps and any description are KEGG's general ones. This genome's genes are matched to them by orthology.

Genes
secD (TPER_HE00127): Protein translocase subunit SecD [K03072]
secF (TPER_HE00128): Protein-export membrane protein SecF [K03074]
secE (TPER_HE00461): Protein translocase subunit SecE [K03073]
secG (TPER_HE00093): Protein-export membrane protein SecG [K03075]
secY (TPER_HE00139): Protein translocase subunit SecY [K03076]
yajC (TPER_HE00126): preprotein translocase subunit YajC [K03210]
yidC (TPER_HE00176): Membrane protein insertase YidC [K03217]
secA (TPER_HE00365): Protein translocase subunit SecA [K03070; EC 7.4.2.8]
ftsY (TPER_HE00302): Signal recognition particle receptor FtsY [K03110]
ffh (TPER_HE00107): Signal recognition particle protein [K03106; EC 3.6.5.4]

The pathway described above: Bacterial secretion system - Candidatus Hoaglandella endobia
KEGG pathway hed03070
Class: Environmental Information Processing > Membrane transport

Gram-negative bacteria secrete a wide range of proteins whose functions include biogenesis of organelles, such as pilli and flagella, nutrient acquisition, virulence, and efflux of drugs and other toxins. Six distinct secretion systems have been shown to mediate protein export through the inner and outer membranes of Gram-negative bacteria. These pathways are highly conserved throughout the Gram-negative bacterial species. In Gram-positive bacteria, secreted proteins are commonly translocated across the single membrane by the Sec pathway or the two-arginine (Tat) pathway.
